Thiamine diphosphate biosynthesis in Paenibacillus rigui

Class: Cofactor biosynthesis. Proteins placed by automatic annotation (unreviewed entries).

Sub-pathway: 4-methyl-5-(2-phosphoethyl)-thiazole from 5-(2-hydroxyethyl)-4-methylthiazole
Step 1 of 1: hydroxyethylthiazole kinase (EC 2.7.1.50). Genes: thiM (CF651_29935, A0A229UGX1)
  5-(2-hydroxyethyl)-4-methylthiazole + ATP = 4-methyl-5-(2-phosphooxyethyl)-thiazole + ADP + H(+) [RHEA:24212]

Sub-pathway: thiamine phosphate from 4-amino-2-methyl-5-diphosphomethylpyrimidine and 4-methyl-5-(2-phosphoethyl)-thiazole
Step 1 of 1: thiamine phosphate synthase (EC 2.5.1.3). Genes: thiE (CF651_11765, A0A229UR56)
  4-methyl-5-(2-phosphooxyethyl)-thiazole + 4-amino-2-methyl-5-(diphosphooxymethyl)pyrimidine + H(+) = thiamine phosphate + diphosphate [RHEA:22328]
  2-(2-carboxy-4-methylthiazol-5-yl)ethyl phosphate + 4-amino-2-methyl-5-(diphosphooxymethyl)pyrimidine + 2 H(+) = thiamine phosphate + CO2 + diphosphate [RHEA:47848]
  2-[(2R,5Z)-2-carboxy-4-methylthiazol-5(2H)-ylidene]ethyl phosphate + 4-amino-2-methyl-5-(diphosphooxymethyl)pyrimidine + 2 H(+) = thiamine phosphate + CO2 + diphosphate [RHEA:47844]

Sub-pathway: thiamine diphosphate from thiamine phosphate
Step 1 of 1: thiamine-phosphate kinase (EC 2.7.4.16). Genes: thiL (CF651_20545, A0A229UME5)
  thiamine phosphate + ATP = thiamine diphosphate + ADP [RHEA:15913]

Not placed at a step:
Member: glycine oxidase (EC 1.4.3.19). Genes: thiO (CF651_21655, A0A229ULU5)
  glycine + O2 + H2O = glyoxylate + H2O2 + NH4(+) [RHEA:11532]
Member: tRNA uracil 4-sulfurtransferase (EC 2.8.1.4). Genes: thiI (CF651_12765, A0A229URT3)
  [ThiI sulfur-carrier protein]-S-sulfanyl-L-cysteine + a uridine in tRNA + 2 reduced [2Fe-2S]-[ferredoxin] + ATP + H(+) = [ThiI sulfur-carrier protein]-L-cysteine + a 4-thiouridine in tRNA + 2 oxidized [2Fe-2S]-[ferredoxin] + AMP + diphosphate [RHEA:24176]
  [ThiS sulfur-carrier protein]-C-terminal Gly-Gly-AMP + S-sulfanyl-L-cysteinyl-[cysteine desulfurase] + AH2 = [ThiS sulfur-carrier protein]-C-terminal-Gly-aminoethanethioate + L-cysteinyl-[cysteine desulfurase] + A + AMP + 2 H(+) [RHEA:43340]
Member: phosphomethylpyrimidine synthase (EC 4.1.99.17). Genes: thiC (CF651_09895, A0A229USS2)
  5-amino-1-(5-phospho-beta-D-ribosyl)imidazole + S-adenosyl-L-methionine = 4-amino-2-methyl-5-(phosphooxymethyl)pyrimidine + CO + 5'-deoxyadenosine + formate + L-methionine + 3 H(+) [RHEA:24840]
Member: thiazole synthase (EC 2.8.1.10). Genes: thiG (CF651_22725, A0A229UKL9)
  [ThiS sulfur-carrier protein]-C-terminal-Gly-aminoethanethioate + 2-iminoacetate + 1-deoxy-D-xylulose 5-phosphate = [ThiS sulfur-carrier protein]-C-terminal Gly-Gly + 2-[(2R,5Z)-2-carboxy-4-methylthiazol-5(2H)-ylidene]ethyl phosphate + 2 H2O + H(+) [RHEA:26297]
Member: aminopyrimidine aminohydrolase (EC 3.5.99.2). Genes: tenA (CF651_29130, A0A229UH60), tenA (CF651_06730, A0A229UVQ4)
  4-amino-5-aminomethyl-2-methylpyrimidine + H2O = 4-amino-5-hydroxymethyl-2-methylpyrimidine + NH4(+) [RHEA:31799]
  thiamine + H2O = 5-(2-hydroxyethyl)-4-methylthiazole + 4-amino-5-hydroxymethyl-2-methylpyrimidine + H(+) [RHEA:17509]
